Path2Models BMID000000141431: Valine, leucine and isoleucine biosynthesis
Organism: Selaginella moellendorffii
24 reactions and 19 genes.
The model assigns no subsystems; reactions are grouped by the KEGG pathway of their KEGG reaction, so a group may be only a fragment of its pathway. Arrows are two-way because the pipeline did not curate directions.

1. R03898, EC 4.2.1.35
   H2O + citraconate(2-) <-> D-erythro-3-methylmalate(2-)  (intracellular)
   Genes: LOC9644027 [SELMODRAFT_119930] or LOC9652971 [SELMODRAFT_139096] or LOC9660915 [SELMODRAFT_268577]

2. (2R,3S)-3-methylmalate:NAD+ oxidoreductase, EC 1.1.1.85, 1.1.1.n5
   NADH(2-) + CO(2) + 2-oxobutanoate <-> D-erythro-3-methylmalate(2-) + NAD(+)  (intracellular)
   Genes: LOC9636158 [SELMODRAFT_111515] or LOC9637543 [SELMODRAFT_159446]

3. 3-Isopropylmalate:NAD+ oxidoreductase, EC 1.1.1.85
   H(+) + NADH(2-) + (2S)-2-isopropyl-3-oxosuccinate(2-) <-> NAD(+) + (2R,3S)-3-isopropylmalate(2-)  (intracellular)
   Genes: LOC9636158 [SELMODRAFT_111515] or LOC9637543 [SELMODRAFT_159446]

4. 3-Isopropylmalate hydro-lyase, EC 4.2.1.33
   (2R,3S)-3-isopropylmalate(2-) <-> 2-isopropylmaleate(2-) + H2O  (intracellular)
   Genes: LOC9644027 [SELMODRAFT_119930] or LOC9652971 [SELMODRAFT_139096] or LOC9660915 [SELMODRAFT_268577]

5. 2-Isopropylmalate hydro-lyase, EC 4.2.1.33
   (2S)-2-isopropylmalate(2-) <-> 2-isopropylmaleate(2-) + H2O  (intracellular)
   Genes: LOC9644027 [SELMODRAFT_119930] or LOC9652971 [SELMODRAFT_139096] or LOC9660915 [SELMODRAFT_268577]

6. L-leucine:NAD+ oxidoreductase (deaminating), EC 1.4.1.9
   H(+) + NADH(2-) + NH4(+) + 4-methyl-2-oxopentanoate <-> L-leucine zwitterion + H2O + NAD(+)  (intracellular)
   Genes: LOC9654187 [SELMODRAFT_117604] or LOC9662552 [SELMODRAFT_124468] or LOC9635045 [SELMODRAFT_168793] or LOC9658525 [SELMODRAFT_185528] or LOC9632053 [SELMODRAFT_75349]

7. L-Leucine:2-oxoglutarate aminotransferase, EC 2.6.1.42, 2.6.1.6, 2.6.1.67
   4-methyl-2-oxopentanoate + L-glutamate <-> L-leucine zwitterion + 2-oxoglutarate  (intracellular)
   Genes: LOC9654187 [SELMODRAFT_117604] or LOC9662552 [SELMODRAFT_124468] or LOC9635045 [SELMODRAFT_168793] or LOC9658525 [SELMODRAFT_185528] or LOC9632053 [SELMODRAFT_75349]

8. L-Valine:2-oxoglutarate aminotransferase, EC 2.6.1.42, 2.6.1.6
   3-methyl-2-oxobutanoate + L-glutamate <-> L-valine zwitterion + 2-oxoglutarate  (intracellular)
   Genes: LOC9654187 [SELMODRAFT_117604] or LOC9662552 [SELMODRAFT_124468] or LOC9635045 [SELMODRAFT_168793] or LOC9658525 [SELMODRAFT_185528] or LOC9632053 [SELMODRAFT_75349]

9. L-Isoleucine:2-oxoglutarate aminotransferase, EC 2.6.1.42, 2.6.1.67
   2-oxoglutarate + L-isoleucine zwitterion <-> (S)-3-methyl-2-oxovalerate + L-glutamate  (intracellular)
   Genes: LOC9654187 [SELMODRAFT_117604] or LOC9662552 [SELMODRAFT_124468] or LOC9635045 [SELMODRAFT_168793] or LOC9658525 [SELMODRAFT_185528] or LOC9632053 [SELMODRAFT_75349]

10. (R)-2,3-Dihydroxy-3-methylpentanoate hydro-lyase, EC 4.2.1.9
   H2O + (S)-3-methyl-2-oxovalerate <-> (2R,3R)-2,3-dihydroxy-3-methylpentanoate  (intracellular)
   Genes: LOC9643225 [SELMODRAFT_165632]

11. (R)-2,3-Dihydroxy-3-methylpentanoate:NADP+ oxidoreductase (isomerizing), EC 1.1.1.86
   H(+) + (R)-3-hydroxy-3-methyl-2-oxopentanoate + NADPH <-> (2R,3R)-2,3-dihydroxy-3-methylpentanoate + NADP(+)  (intracellular)
   Genes: LOC9648888 [SELMODRAFT_157966] or LOC9639302 [SELMODRAFT_159622]

12. (R)-2,3-Dihydroxy-3-methylbutanoate:NADP+ oxidoreductase (isomerizing), EC 1.1.1.86
   H(+) + 3-hydroxy-3-methyl-2-oxobutanoate + NADPH <-> NADP(+) + 2,3-dihydroxy-3-methylbutanoate  (intracellular)
   Genes: LOC9648888 [SELMODRAFT_157966] or LOC9639302 [SELMODRAFT_159622]

13. 2,3-Dihydroxy-3-methylbutanoate hydro-lyase, EC 4.2.1.9
   2,3-dihydroxy-3-methylbutanoate <-> H2O + 3-methyl-2-oxobutanoate  (intracellular)
   Genes: LOC9643225 [SELMODRAFT_165632]

14. acetyl-CoA:3-methyl-2-oxobutanoate C-acetyltransferase (thioester-hydrolysing, carboxymethyl-forming), EC 2.3.3.13, 4.1.3.12
   H2O + acetyl-CoA(4-) + 3-methyl-2-oxobutanoate <-> H(+) + CoA + (2S)-2-isopropylmalate(2-)  (intracellular)
   Genes: LOC9647364 [SELMODRAFT_111991] or LOC9646474 [SELMODRAFT_187069]

15. L-Valine:pyruvate aminotransferase, EC 2.6.1.66
   3-methyl-2-oxobutanoate + L-alanine zwitterion <-> L-valine zwitterion + pyruvate  (intracellular)
   Genes: LOC9654187 [SELMODRAFT_117604] or LOC9662552 [SELMODRAFT_124468] or LOC9635045 [SELMODRAFT_168793] or LOC9658525 [SELMODRAFT_185528] or LOC9632053 [SELMODRAFT_75349]

16. pyruvate:2-oxobutanoate acetaldehydetransferase (decarboxylating), EC 2.2.1.6, 4.1.3.18
   H(+) + 2-oxobutanoate + pyruvate <-> (S)-2-hydroxy-2-ethyl-3-oxobutanoate + CO(2)  (intracellular)
   Genes: LOC9634142 [SELMODRAFT_111081] or LOC9643160 [SELMODRAFT_269200]

17. (S)-2-Aceto-2-hydroxybutanoate:NADP+ oxidoreductase (isomerizing), EC 1.1.1.86, 5.4.99.3
   (S)-2-hydroxy-2-ethyl-3-oxobutanoate <-> (R)-3-hydroxy-3-methyl-2-oxopentanoate  (intracellular)
   Genes: LOC9648888 [SELMODRAFT_157966] or LOC9639302 [SELMODRAFT_159622]

18. pyruvate:pyruvate acetaldehydetransferase (decarboxylating), EC 2.2.1.6, 4.1.3.18
   H(+) + 2 pyruvate <-> CO(2) + 2-acetyllactate  (intracellular)
   Genes: LOC9634142 [SELMODRAFT_111081] or LOC9643160 [SELMODRAFT_269200]

19. 2-Acetolactate methylmutase, EC 1.1.1.86, 5.4.99.3
   3-hydroxy-3-methyl-2-oxobutanoate <-> 2-acetyllactate  (intracellular)
   Genes: LOC9648888 [SELMODRAFT_157966] or LOC9639302 [SELMODRAFT_159622]

20. R01652, EC 1.1.1.85
   H(+) + (2S)-2-isopropyl-3-oxosuccinate(2-) <-> CO(2) + 4-methyl-2-oxopentanoate  (intracellular)
   Genes: LOC9636158 [SELMODRAFT_111515] or LOC9637543 [SELMODRAFT_159446]

21. L-Valine:NAD+ oxidoreductase(deaminating), EC 1.4.1.23, 1.4.1.9
   H(+) + NADH(2-) + NH4(+) + 3-methyl-2-oxobutanoate <-> L-valine zwitterion + H2O + NAD(+)  (intracellular)
   Genes: LOC9654187 [SELMODRAFT_117604] or LOC9662552 [SELMODRAFT_124468] or LOC9635045 [SELMODRAFT_168793] or LOC9658525 [SELMODRAFT_185528] or LOC9632053 [SELMODRAFT_75349]

22. L-Isoleucine:NAD+ oxidoreductase(deaminating), EC 1.4.1.9
   H2O + L-isoleucine zwitterion + NAD(+) <-> H(+) + NADH(2-) + NH4(+) + (S)-3-methyl-2-oxovalerate  (intracellular)
   Genes: LOC9654187 [SELMODRAFT_117604] or LOC9662552 [SELMODRAFT_124468] or LOC9635045 [SELMODRAFT_168793] or LOC9658525 [SELMODRAFT_185528] or LOC9632053 [SELMODRAFT_75349]

23. L-threonine ammonia-lyase (2-oxobutanoate-forming), EC 4.3.1.19
   NH4(+) + 2-oxobutanoate <-> L-threonine zwitterion  (intracellular)
   Genes: LOC9641966 [SELMODRAFT_139810] or LOC9635012 [SELMODRAFT_144447]

24. (R)-2-Methylmalate hydro-lyase, EC 4.2.1.35
   H2O + citraconate(2-) <-> D-citramalate(2-)  (intracellular)
   Genes: LOC9644027 [SELMODRAFT_119930] or LOC9652971 [SELMODRAFT_139096] or LOC9660915 [SELMODRAFT_268577]

Genes: LOC9641966, LOC9635012, LOC9654187, LOC9662552, LOC9635045, LOC9658525, LOC9632053, LOC9644027, LOC9652971, LOC9660915, LOC9636158, LOC9637543, LOC9648888, LOC9639302, LOC9647364, LOC9646474, LOC9643225, LOC9634142, LOC9643160